A KEGG organism pathway
Organism: Arthrobacter sp. PAMC25564 (Prokaryotes > Bacteria > Actinomycetota > Arthrobacter)
The steps and any description are KEGG's general ones. This genome's genes are matched to them by orthology.

Reaction sequence 1 (genes listed for only part of it):
1) Toluene => Benzyl alcohol. Reaction R02550. No gene is listed for this step.
2) Benzyl alcohol => Benzaldehyde. Benzyl alcohol + NAD+ <=> Benzaldehyde + NADH + H+ (R01763, EC 1.1.1.90). Catalysed by aryl-alcohol dehydrogenase: E5206_14815, E5206_14835.
3) Benzaldehyde => Benzoate. Benzaldehyde + NAD+ + H2O <=> Benzoate + NADH + H+ (R01419, EC 1.2.1.28). Catalysed by benzaldehyde dehydrogenase (NAD): E5206_05315, E5206_17050.

Further reactions:
  3-Cresol => 2,3-Dihydroxytoluene. 3-Cresol + Oxygen + NADPH + H+ <=> 2,3-Dihydroxytoluene + NADP+ + H2O (R03566, EC 1.14.13.7). Catalysed by phenol 2-monooxygenase (NADPH): E5206_16030.
  3-Hydroxybenzaldehyde => 3-Hydroxybenzoate. 3-Hydroxybenzaldehyde + NAD+ + H2O <=> 3-Hydroxybenzoate + NADH + H+ (R07667, EC 1.2.1.28). Catalysed by benzaldehyde dehydrogenase (NAD): E5206_05315, E5206_17050.
  4-Cresol => 4-Hydroxybenzaldehyde. 4-Cresol + 4 Oxidized azurin + H2O <=> 4-Hydroxybenzaldehyde + 4 Reduced azurin + 4 H+ (R02675, EC 1.17.9.1). Catalysed by 4-cresol dehydrogenase (hydroxylating) flavoprotein subunit: E5206_04715, E5206_18250.
  4-Hydroxybenzaldehyde => 4-Hydroxybenzoate. 4-Hydroxybenzaldehyde + NAD+ + H2O <=> 4-Hydroxybenzoate + NADH + H+ (R01293, EC 1.2.1.28). Catalysed by benzaldehyde dehydrogenase (NAD): E5206_05315, E5206_17050.
  4-Methylcatechol => 3-Methyl-cis,cis-hexadienedioate. 4-Methylcatechol + Oxygen <=> 3-Methyl-cis,cis-hexadienedioate (R05299, EC 1.13.11.1). Catalysed by catechol 1,2-dioxygenase: catA (E5206_02245), catA (E5206_03720).
  3-Chloro-2-methyldienelactone => 3-Chloro-2-methylmaleylacetate. 3-Chloro-2-methyldienelactone + H2O <=> 3-Chloro-2-methylmaleylacetate (R09220, EC 3.1.1.45). Catalysed by carboxymethylenebutenolidase: E5206_05880.
  2-Chloro-5-methyl-cis-dienelactone => 2-Chloro-5-methylmaleylacetate. 2-Chloro-5-methyl-cis-dienelactone + H2O <=> 2-Chloro-5-methylmaleylacetate (R09222, EC 3.1.1.45). Catalysed by carboxymethylenebutenolidase: E5206_05880.
  2-Chloro-5-methylmaleylacetate => 5-Methylmaleylacetate. 2-Chloro-5-methylmaleylacetate + NADH + H+ <=> 5-Methylmaleylacetate + NAD+ + Hydrochloric acid (R09223, EC 1.3.1.32). Catalysed by maleylacetate reductase: E5206_13925.
  5-Methylmaleylacetate => 2-Methyl-3-oxoadipate. 5-Methylmaleylacetate + NADH + H+ <=> 2-Methyl-3-oxoadipate + NAD+ (R09224, EC 1.3.1.32). Catalysed by maleylacetate reductase: E5206_13925.
  2,4-Dimethylphenol => 4-Hydroxy-3-methylbenzaldehyde. 2,4-Dimethylphenol + 4 Oxidized azurin + H2O <=> 4-Hydroxy-3-methylbenzaldehyde + 4 Reduced azurin + 4 H+ (R11194, EC 1.17.9.1). Catalysed by 4-cresol dehydrogenase (hydroxylating) flavoprotein subunit: E5206_04715, E5206_18250.

Name of this pathway: Toluene degradation - Arthrobacter sp. PAMC25564
KEGG pathway artp00623
Class: Metabolism > Xenobiotics biodegradation and metabolism
